Isoleucine, leucine, valine biosynthesis in Siansivirga zeaxanthinifaciens CC-SAMT-1

Genome GCF_000941055.1 (Bacteroidota); 10 of 11 orthologous groups present.

- IlvA, Threonine deaminase (COG1171; EC 4.3.1.19): AW14_RS05815 (WP_044639510.1, 420 aa)
  L-threonine = 2-oxobutanoate + NH4(+)
- IlvB, Acetolactate synthase large subunit (COG0028; EC 2.2.1.6): AW14_RS05800 (WP_044637957.1, 577 aa)
  2 pyruvate + H(+) = (2S)-2-acetolactate + CO2
- IlvH, Acetolactate synthase small subunit (COG0440; EC 2.2.1.6): AW14_RS05805 (WP_044637958.1, 177 aa)
  2 pyruvate + H(+) = (2S)-2-acetolactate + CO2
- IlvC, Ketol-acid reductoisomerase (COG0059; EC 1.1.1.86): AW14_RS05810 (WP_044637959.1, 491 aa)
  (1) (2R)-2,3-dihydroxy-3-methylbutanoate + NADP(+) = (2S)-2-acetolactate + NADPH + H(+). (2) (2R,3R)-2,3-dihydroxy-3-methylpentanoate + NADP(+) = (S)-2-ethyl-2-hydroxy-3-oxobutanoate + NADPH + H(+)
- IlvD, Dihydroxyacid dehydratase (COG0129; EC 4.2.1.9): AW14_RS05795 (WP_044637956.1, 561 aa)
  (2R)-2,3-dihydroxy-3-methylbutanoate = 3-methyl-2-oxobutanoate + H2O
- LeuA, Isopropylmalate synthase (COG0119; EC 2.3.3.13): AW14_RS05895 (WP_084708781.1, 391 aa), AW14_RS09315 (WP_044638559.1, 287 aa), AW14_RS11590 (WP_044638958.1, 507 aa)
  3-methyl-2-oxobutanoate + acetyl-CoA + H2O = (2S)-2-isopropylmalate + CoA + H(+)
- LeuC, 3-isopropylmalate dehydratase large subunit (COG0065; EC 4.2.1.33): AW14_RS11600 (WP_044638960.1, 464 aa)
  (2R,3S)-3-isopropylmalate = (2S)-2-isopropylmalate
- LeuD, 3-isopropylmalate dehydratase small subunit (COG0066; EC 4.2.1.33): AW14_RS11595 (WP_044638959.1, 198 aa)
  (2R,3S)-3-isopropylmalate = (2S)-2-isopropylmalate
- IlvE, Branched-chain amino acid aminotransferase (COG0115; EC 2.6.1.42): AW14_RS09550 (WP_044638598.1, 281 aa), AW14_RS14020 (WP_044639369.1, 354 aa)
  L-leucine + 2-oxoglutarate = 4-methyl-2-oxopentanoate + L-glutamate
- AspB, Alanine aminotransferase (COG0436; EC 2.6.1.2): AW14_RS02185 (WP_044637320.1, 381 aa), AW14_RS06030 (WP_044637998.1, 382 aa), AW14_RS07960 (WP_044638332.1, 394 aa), AW14_RS08255 (WP_044638386.1, 396 aa)
  L-alanine + 2-oxoglutarate = pyruvate + L-glutamate
Not found in this genome: TyrB (COG1448)
